Organism: Glycine max
Source: MapMan bin assignment (PLAZA 5.0)

Nucleoporin (2):
LOC100786534, LOC100789177

Nucleoporin (2):
- LOC100781711 (nuclear pore complex protein NUP62)
- LOC100803385 (nuclear pore complex protein NUP62)

Nucleoporin (2):
LOC100776992, LOC100805204

Nucleoporin (2):
- LOC100791608 (nuclear pore complex protein NUP54)
- LOC100797030 (nuclear pore complex protein NUP54)

Nucleoporin (2):
- LOC100803145 (nuclear pore complex protein NUP35)
- LOC100783752 (uncharacterized LOC100783752)

MapMan bin: Protein translocation > nucleus > nucleocytoplasmic transport > nuclear pore complex (NPC) > central subcomplex
Identifier: 23.5.1.1.6
Parent bin: Protein translocation > nucleus > nucleocytoplasmic transport > nuclear pore complex (NPC)
Child terms with annotated genes: Protein translocation > nucleus > nucleocytoplasmic transport > nuclear pore complex (NPC) > central subcomplex > nucleoporin (NUP98) (2); Protein translocation > nucleus > nucleocytoplasmic transport > nuclear pore complex (NPC) > central subcomplex > nucleoporin (NUP62) (2); Protein translocation > nucleus > nucleocytoplasmic transport > nuclear pore complex (NPC) > central subcomplex > nucleoporin (NUP58) (2); Protein translocation > nucleus > nucleocytoplasmic transport > nuclear pore complex (NPC) > central subcomplex > nucleoporin (NUP54) (2); Protein translocation > nucleus > nucleocytoplasmic transport > nuclear pore complex (NPC) > central subcomplex > nucleoporin (NUP35) (2)
